Organism: Terfezia boudieri ATCC MYA-4762. Proteins placed by automatic annotation (unreviewed entries).

Other members. Genes: L211DRAFT_406439 (A0A3N4M7B3)

Pathway: dTTP biosynthesis (pyrimidine metabolism) in Terfezia boudieri ATCC MYA-4762.
